A KEGG organism pathway
Organism: Proteus hauseri (Prokaryotes > Bacteria > Enterobacteria > Proteus)
The steps and any description are KEGG's general ones. This genome's genes are matched to them by orthology.

[Reaction sequence 1]
1. 5-Phospho-alpha-D-ribose 1-diphosphate + L-Glutamine => 5-Phosphoribosylamine. 5-Phosphoribosylamine + Diphosphate + L-Glutamate <=> L-Glutamine + 5-Phospho-alpha-D-ribose 1-diphosphate + H2O (R01072, EC 2.4.2.14). Catalysed by amidophosphoribosyltransferase: PH4a_00675.
2. 5-Phosphoribosylamine => 5'-Phosphoribosylglycinamide. ATP + 5-Phosphoribosylamine + Glycine <=> ADP + Orthophosphate + 5'-Phosphoribosylglycinamide (R04144, EC 6.3.4.13). Catalysed by phosphoribosylamine---glycine ligase: PH4a_05425.
3. 5'-Phosphoribosylglycinamide => 5'-Phosphoribosyl-N-formylglycinamide. 10-Formyltetrahydrofolate + 5'-Phosphoribosylglycinamide <=> Tetrahydrofolate + 5'-Phosphoribosyl-N-formylglycinamide (R04325, EC 2.1.2.2). Catalysed by phosphoribosylglycinamide formyltransferase 1: PH4a_17530. Alternatively: Formate + ATP + 5'-Phosphoribosylglycinamide <=> ADP + Orthophosphate + 5'-Phosphoribosyl-N-formylglycinamide (R06974, EC 6.3.1.21). Catalysed by phosphoribosylglycinamide formyltransferase 2: PH4a_03245.
4. 5'-Phosphoribosyl-N-formylglycinamide => 2-(Formamido)-N1-(5'-phosphoribosyl)acetamidine. ATP + 5'-Phosphoribosyl-N-formylglycinamide + L-Glutamine + H2O <=> ADP + Orthophosphate + 2-(Formamido)-N1-(5'-phosphoribosyl)acetamidine + L-Glutamate (R04463, EC 6.3.5.3). Catalysed by phosphoribosylformylglycinamidine synthase: PH4a_01600.
5. 2-(Formamido)-N1-(5'-phosphoribosyl)acetamidine => Aminoimidazole ribotide. ATP + 2-(Formamido)-N1-(5'-phosphoribosyl)acetamidine <=> ADP + Orthophosphate + Aminoimidazole ribotide (R04208, EC 6.3.3.1). Catalysed by phosphoribosylformylglycinamidine cyclo-ligase: PH4a_17525.
6. Aminoimidazole ribotide => 5-Carboxyamino-1-(5-phospho-D-ribosyl)imidazole. ATP + Aminoimidazole ribotide + HCO3- <=> ADP + Orthophosphate + 5-Carboxyamino-1-(5-phospho-D-ribosyl)imidazole (R07404, EC 6.3.4.18). Catalysed by 5-(carboxyamino)imidazole ribonucleotide synthase: PH4a_03110.
7. 5-Carboxyamino-1-(5-phospho-D-ribosyl)imidazole <=> 1-(5-Phospho-D-ribosyl)-5-amino-4-imidazolecarboxylate (R07405, EC 5.4.99.18). Catalysed by 5-(carboxyamino)imidazole ribonucleotide mutase: purE (PH4a_03105).
8. 1-(5-Phospho-D-ribosyl)-5-amino-4-imidazolecarboxylate <=> 1-(5'-Phosphoribosyl)-5-amino-4-(N-succinocarboxamide)-imidazole. ATP + 1-(5-Phospho-D-ribosyl)-5-amino-4-imidazolecarboxylate + L-Aspartate <=> ADP + Orthophosphate + 1-(5'-Phosphoribosyl)-5-amino-4-(N-succinocarboxamide)-imidazole (R04591, EC 6.3.2.6). Catalysed by phosphoribosylaminoimidazole-succinocarboxamide synthase: PH4a_17455.
9. 1-(5'-Phosphoribosyl)-5-amino-4-(N-succinocarboxamide)-imidazole <=> 1-(5'-Phosphoribosyl)-5-amino-4-imidazolecarboxamide. 1-(5'-Phosphoribosyl)-5-amino-4-(N-succinocarboxamide)-imidazole <=> Fumarate + 1-(5'-Phosphoribosyl)-5-amino-4-imidazolecarboxamide (R04559, EC 4.3.2.2). Catalysed by adenylosuccinate lyase: PH4a_06495, PH4a_13750.
10. 1-(5'-Phosphoribosyl)-5-amino-4-imidazolecarboxamide => 1-(5'-Phosphoribosyl)-5-formamido-4-imidazolecarboxamide. 10-Formyltetrahydrofolate + 1-(5'-Phosphoribosyl)-5-amino-4-imidazolecarboxamide <=> Tetrahydrofolate + 1-(5'-Phosphoribosyl)-5-formamido-4-imidazolecarboxamide (R04560, EC 2.1.2.3). Catalysed by phosphoribosylaminoimidazolecarboxamide formyltransferase / IMP cyclohydrolase: purH (PH4a_05420).
11. 1-(5'-Phosphoribosyl)-5-formamido-4-imidazolecarboxamide <=> IMP. IMP + H2O <=> 1-(5'-Phosphoribosyl)-5-formamido-4-imidazolecarboxamide (R01127, EC 3.5.4.10). Catalysed by phosphoribosylaminoimidazolecarboxamide formyltransferase / IMP cyclohydrolase: purH.

[Reaction sequence 2]
1. IMP => Xanthosine 5'-phosphate. IMP + NAD+ + H2O <=> Xanthosine 5'-phosphate + NADH + H+ (R01130, EC 1.1.1.205). Catalysed by IMP dehydrogenase: PH4a_17355.
2. Xanthosine 5'-phosphate => GMP. ATP + Xanthosine 5'-phosphate + Ammonia <=> AMP + Diphosphate + GMP (R01230, EC 6.3.5.2). Catalysed by GMP synthase (glutamine-hydrolysing): guaA (PH4a_17350). Alternatively: ATP + Xanthosine 5'-phosphate + L-Glutamine + H2O <=> AMP + Diphosphate + GMP + L-Glutamate (R01231, EC 6.3.5.2). Catalysed by GMP synthase (glutamine-hydrolysing): guaA.
3. GMP <=> GDP. ATP + GMP <=> ADP + GDP (R00332, EC 2.7.4.8). Catalysed by guanylate kinase: PH4a_05885.
4. GDP <=> GTP. ATP + GDP <=> ADP + GTP (R00330, EC 2.7.4.6). Catalysed by nucleoside-diphosphate kinase: PH4a_01470.

[Reaction sequence 3]
1. IMP => N6-(1,2-Dicarboxyethyl)-AMP. GTP + IMP + L-Aspartate <=> GDP + Orthophosphate + N6-(1,2-Dicarboxyethyl)-AMP (R01135, EC 6.3.4.4). Catalysed by adenylosuccinate synthase: PH4a_08315.
2. N6-(1,2-Dicarboxyethyl)-AMP => AMP. N6-(1,2-Dicarboxyethyl)-AMP <=> Fumarate + AMP (R01083, EC 4.3.2.2). Catalysed by adenylosuccinate lyase: PH4a_06495, PH4a_13750.
3. AMP <=> ADP. ATP + AMP <=> 2 ADP (R00127, EC 2.7.4.3). Catalysed by adenylate kinase: PH4a_03225.
4. ADP <=> ATP. ATP + NDP <=> ADP + Nucleoside triphosphate (R00331, EC 2.7.4.6). Catalysed by nucleoside-diphosphate kinase: PH4a_01470.

[Reaction sequence 4]
1. ADP => dADP. dADP + Thioredoxin disulfide + H2O <=> Thioredoxin + ADP (R02017, EC 1.17.4.1). Catalysed by ribonucleoside-diphosphate reductase alpha chain: PH4a_00380, PH4a_11825; ribonucleoside-diphosphate reductase beta chain: PH4a_00385, nrdF (PH4a_11820).
2. dADP <=> dATP. ATP + dADP <=> ADP + dATP (R01137, EC 2.7.4.6). Catalysed by nucleoside-diphosphate kinase: PH4a_01470.
3. New starting compound: GDP => dGDP. dGDP + Thioredoxin disulfide + H2O <=> GDP + Thioredoxin (R02019, EC 1.17.4.1). Catalysed by ribonucleoside-diphosphate reductase alpha chain: PH4a_00380, PH4a_11825; ribonucleoside-diphosphate reductase beta chain: PH4a_00385, nrdF.
4. dGDP <=> dGTP. ATP + dGDP <=> ADP + dGTP (R01857, EC 2.7.4.6). Catalysed by nucleoside-diphosphate kinase: PH4a_01470.
5. New starting compound: CDP => dCDP. dCDP + Thioredoxin disulfide + H2O <=> Thioredoxin + CDP (R02024, EC 1.17.4.1). Catalysed by ribonucleoside-diphosphate reductase alpha chain: PH4a_00380, PH4a_11825; ribonucleoside-diphosphate reductase beta chain: PH4a_00385, nrdF.
6. dCDP => dCTP. ATP + dCDP <=> ADP + dCTP (R02326, EC 2.7.4.6). Catalysed by nucleoside-diphosphate kinase: PH4a_01470.
7. New starting compound: UDP => dUDP. dUDP + Thioredoxin disulfide + H2O <=> Thioredoxin + UDP (R02018, EC 1.17.4.1). Catalysed by ribonucleoside-diphosphate reductase alpha chain: PH4a_00380, PH4a_11825; ribonucleoside-diphosphate reductase beta chain: PH4a_00385, nrdF.
8. dUDP => dUTP. ATP + dUDP <=> ADP + dUTP (R02331, EC 2.7.4.6). Catalysed by nucleoside-diphosphate kinase: PH4a_01470.

[Reaction sequence 5 (genes listed for only part of it)]
1. AMP => IMP. Reaction R00181. No gene is listed for this step.
2. IMP => Inosine. IMP + H2O <=> Inosine + Orthophosphate (R01126, EC 3.1.3.5). Catalysed by 5'-nucleotidase: PH4a_10260; 5'/3'-nucleotidase: PH4a_03425; 5'-nucleotidase / UDP-sugar diphosphatase: ushA (PH4a_03190).
3. From the substrate of step 1: AMP => Adenosine. AMP + H2O <=> Adenosine + Orthophosphate (R00183, EC 3.1.3.5). Catalysed by 5'-nucleotidase: PH4a_10260; 5'/3'-nucleotidase: PH4a_03425; 5'-nucleotidase / UDP-sugar diphosphatase: ushA.
4. Adenosine => Inosine. Adenosine + H2O <=> Inosine + Ammonia (R01560, EC 3.5.4.4). Catalysed by adenosine deaminase: PH4a_14980, add (PH4a_15080); purine-nucleoside/S-methyl-5'-thioadenosine phosphorylase / adenosine deaminase: PH4a_11695.
5. Inosine <=> Hypoxanthine. Inosine + Orthophosphate <=> Hypoxanthine + alpha-D-Ribose 1-phosphate (R01863, EC 2.4.2.1). Catalysed by purine-nucleoside phosphorylase: PH4a_11305; purine-nucleoside phosphorylase: deoD (PH4a_04360); purine-nucleoside/S-methyl-5'-thioadenosine phosphorylase / adenosine deaminase: PH4a_11695.
6. Hypoxanthine => Xanthine. Reaction R01768 or R01769. No gene is listed for this step.
7. Xanthine => Urate. Reaction R02103 or R02107. No gene is listed for this step.

[Reaction sequence 6 (genes listed for only part of it)]
1. GMP => Guanosine. GMP + H2O <=> Guanosine + Orthophosphate (R01227, EC 3.1.3.5). Catalysed by 5'-nucleotidase: PH4a_10260; 5'/3'-nucleotidase: PH4a_03425; 5'-nucleotidase / UDP-sugar diphosphatase: ushA.
2. Guanosine <=> Guanine. Guanosine + Orthophosphate <=> Guanine + alpha-D-Ribose 1-phosphate (R02147, EC 2.4.2.1). Catalysed by purine-nucleoside phosphorylase: PH4a_11305; purine-nucleoside phosphorylase: deoD; purine-nucleoside/S-methyl-5'-thioadenosine phosphorylase / adenosine deaminase: PH4a_11695.
3. Guanine => Xanthine. Reaction R01676. No gene is listed for this step.
4. Xanthine => Urate. Reaction R02103 or R02107. No gene is listed for this step.

[Further reactions]
5-Hydroxyisourate => 5-Hydroxy-2-oxo-4-ureido-2,5-dihydro-1H-imidazole-5-carboxylate. 5-Hydroxyisourate + H2O <=> 5-Hydroxy-2-oxo-4-ureido-2,5-dihydro-1H-imidazole-5-carboxylate (R06601, EC 3.5.2.17). Catalysed by 5-hydroxyisourate hydrolase: PH4a_13925.
D-Ribose 5-phosphate => 5-Phospho-alpha-D-ribose 1-diphosphate. ATP + D-Ribose 5-phosphate <=> AMP + 5-Phospho-alpha-D-ribose 1-diphosphate (R01049, EC 2.7.6.1). Catalysed by ribose-phosphate pyrophosphokinase: PH4a_16370.
1-(5'-Phosphoribosyl)-5-amino-4-imidazolecarboxamide <=> 5-Amino-4-imidazolecarboxyamide. 1-(5'-Phosphoribosyl)-5-amino-4-imidazolecarboxamide + Diphosphate <=> 5-Amino-4-imidazolecarboxyamide + 5-Phospho-alpha-D-ribose 1-diphosphate (R04378, EC 2.4.2.7). Catalysed by adenine phosphoribosyltransferase: PH4a_10685.
AMP => Adenine. AMP + H2O <=> Adenine + D-Ribose 5-phosphate (R00182, EC 3.2.2.4). Catalysed by AMP nucleosidase: PH4a_15615; pyrimidine/purine-5'-nucleotide nucleosidase: PH4a_03735.
Hypoxanthine => IMP. IMP + Diphosphate <=> Hypoxanthine + 5-Phospho-alpha-D-ribose 1-diphosphate (R01132, EC 2.4.2.8). Catalysed by hypoxanthine phosphoribosyltransferase: hpt (PH4a_10835).
Adenine <=> Deoxyadenosine. Deoxyadenosine + Orthophosphate <=> Adenine + 2-Deoxy-D-ribose 1-phosphate (R02557, EC 2.4.2.1). Catalysed by purine-nucleoside phosphorylase: PH4a_11305; purine-nucleoside phosphorylase: deoD.
dAMP <=> dADP. ATP + dAMP <=> ADP + dADP (R01547, EC 2.7.4.3). Catalysed by adenylate kinase: PH4a_03225.
dAMP <=> Deoxyadenosine. dAMP + H2O <=> Deoxyadenosine + Orthophosphate (R02088, EC 3.1.3.5, 3.1.3.89). Catalysed by 5'-nucleotidase: PH4a_10260; 5'/3'-nucleotidase: PH4a_03425; 5'-deoxynucleotidase: PH4a_00540; 5'-nucleotidase / UDP-sugar diphosphatase: ushA.
Deoxyadenosine => Deoxyinosine. Deoxyadenosine + H2O <=> Deoxyinosine + Ammonia (R02556, EC 3.5.4.4). Catalysed by adenosine deaminase: PH4a_14980, add.
Deoxyinosine <=> Hypoxanthine. Deoxyinosine + Orthophosphate <=> Hypoxanthine + 2-Deoxy-D-ribose 1-phosphate (R02748, EC 2.4.2.1). Catalysed by purine-nucleoside phosphorylase: PH4a_11305; purine-nucleoside phosphorylase: deoD.
AMP <=> Adenine. AMP + Diphosphate <=> Adenine + 5-Phospho-alpha-D-ribose 1-diphosphate (R00190, EC 2.4.2.7). Catalysed by adenine phosphoribosyltransferase: PH4a_10685.
Inosine <=> IMP. ATP + Inosine <=> ADP + IMP (R01131, EC 2.7.1.73). Catalysed by inosine kinase: PH4a_03210.
Adenosine <=> Adenine. Adenosine + Orthophosphate <=> Adenine + alpha-D-Ribose 1-phosphate (R01561, EC 2.4.2.1). Catalysed by purine-nucleoside phosphorylase: PH4a_11305; purine-nucleoside phosphorylase: deoD; purine-nucleoside/S-methyl-5'-thioadenosine phosphorylase / adenosine deaminase: PH4a_11695.
Xanthine => Xanthosine 5'-phosphate. Xanthosine 5'-phosphate + Diphosphate <=> Xanthine + 5-Phospho-alpha-D-ribose 1-diphosphate (R02142, EC 2.4.2.22, 2.4.2.8). Catalysed by hypoxanthine phosphoribosyltransferase: hpt; xanthine phosphoribosyltransferase: PH4a_11525.
Xanthosine 5'-phosphate => Xanthosine. Xanthosine 5'-phosphate + H2O <=> Xanthosine + Orthophosphate (R02719, EC 3.1.3.5). Catalysed by 5'-nucleotidase: PH4a_10260; 5'/3'-nucleotidase: PH4a_03425; 5'-nucleotidase / UDP-sugar diphosphatase: ushA.
Xanthosine <=> Xanthine. Xanthosine + Orthophosphate <=> Xanthine + alpha-D-Ribose 1-phosphate (R02297, EC 2.4.2.1). Catalysed by purine-nucleoside phosphorylase: PH4a_11305; purine-nucleoside phosphorylase: deoD.
Urea => HCO3- + Ammonia. Urea + 2 H2O <=> HCO3- + 2 Ammonia (R13420, EC 3.5.1.5). Catalysed by urease subunit alpha: ureC (PH4a_09845); urease subunit beta: PH4a_09840; urease subunit gamma: PH4a_09835.
(S)-Ureidoglycolate => Oxalureate. (S)-Ureidoglycolate + NAD+ <=> Oxalureate + NADH + H+ (R02935, EC 1.1.1.350). Catalysed by ureidoglycolate dehydrogenase (NAD+): PH4a_13000.
Carbamoyl phosphate => HCO3- + Ammonia. ATP + Ammonia + HCO3- <=> ADP + Carbamoyl phosphate + H2O (R00150, EC 2.7.2.2). Catalysed by carbamate kinase: PH4a_03305, arcC (PH4a_08965), PH4a_09505.
(S)-Ureidoglycolate => Oxalureate. (S)-Ureidoglycolate + NADP+ <=> Oxalureate + NADPH + H+ (R02936, EC 1.1.1.154). Catalysed by ureidoglycolate dehydrogenase (NAD+): PH4a_13000.
P1,P4-Bis(5'-adenosyl)tetraphosphate => ADP. P1,P4-Bis(5'-adenosyl)tetraphosphate + H2O <=> 2 ADP (R00125, EC 3.6.1.41). Catalysed by bis(5'-nucleosyl)-tetraphosphatase (symmetrical): apaH (PH4a_03925).
ATP => AMP. ATP + H2O <=> AMP + Diphosphate (R00087, EC 3.6.1.9). Catalysed by nucleoside triphosphate diphosphatase: PH4a_11060.
ATP => 3',5'-Cyclic AMP. ATP <=> 3',5'-Cyclic AMP + Diphosphate (R00089, EC 4.6.1.1). Catalysed by adenylate cyclase, class 1: PH4a_08135; adenylate cyclase, class 2: PH4a_14040.
3',5'-Cyclic AMP => AMP. 3',5'-Cyclic AMP + H2O <=> AMP (R00191, EC 3.1.4.53). Catalysed by 3',5'-cyclic-AMP phosphodiesterase: PH4a_03975.
ATP => dATP. ATP + Formate <=> dATP + CO2 + H2O (R11634, EC 1.1.98.6). Catalysed by ribonucleoside-triphosphate reductase (formate): PH4a_08665.
GMP <=> Guanosine. ATP + Guanosine <=> ADP + GMP (R01228, EC 2.7.1.73). Catalysed by inosine kinase: PH4a_03210.
Guanine => GMP. GMP + Diphosphate <=> Guanine + 5-Phospho-alpha-D-ribose 1-diphosphate (R01229, EC 2.4.2.22, 2.4.2.8). Catalysed by hypoxanthine phosphoribosyltransferase: hpt; xanthine phosphoribosyltransferase: PH4a_11525.
dGTP => dGMP. dGTP + H2O <=> dGMP + Diphosphate (R01855, EC 3.6.1.-). Catalysed by XTP/dITP diphosphohydrolase: PH4a_11375.
dGMP <=> Deoxyguanosine. dGMP + H2O <=> Deoxyguanosine + Orthophosphate (R01968, EC 3.1.3.5, 3.1.3.89). Catalysed by 5'-nucleotidase: PH4a_10260; 5'/3'-nucleotidase: PH4a_03425; 5'-deoxynucleotidase: PH4a_00540; 5'-nucleotidase / UDP-sugar diphosphatase: ushA.
dGMP <=> dGDP. ATP + dGMP <=> ADP + dGDP (R02090, EC 2.7.4.8). Catalysed by guanylate kinase: PH4a_05885.
N6-Succino-2-amino-2'-deoxyadenylate => dZMP. N6-Succino-2-amino-2'-deoxyadenylate <=> dZMP + Fumarate (R12851, EC 4.3.2.2). Catalysed by adenylosuccinate lyase: PH4a_06495, PH4a_13750.
dZMP => dZDP. dZMP + ATP <=> dZDP + ADP (R12852, EC 2.7.4.8). Catalysed by guanylate kinase: PH4a_05885.
dZDP => dZTP. dZDP + ATP <=> dZTP + ADP (R12853, EC 2.7.4.6). Catalysed by nucleoside-diphosphate kinase: PH4a_01470.
Deoxyguanosine <=> Guanine. Deoxyguanosine + Orthophosphate <=> Guanine + 2-Deoxy-D-ribose 1-phosphate (R01969, EC 2.4.2.1). Catalysed by purine-nucleoside phosphorylase: PH4a_11305; purine-nucleoside phosphorylase: deoD.
dGTP => Deoxyguanosine. dGTP + H2O <=> Deoxyguanosine + Triphosphate (R01856, EC 3.1.5.1). Catalysed by dGTPase: PH4a_11045.
GTP => GMP. GTP + H2O <=> GMP + Diphosphate (R00426, EC 3.6.1.9). Catalysed by nucleoside triphosphate diphosphatase: PH4a_11060.
GTP => Guanosine 3'-diphosphate 5'-triphosphate. ATP + GTP <=> AMP + Guanosine 3'-diphosphate 5'-triphosphate (R00429, EC 2.7.6.5). Catalysed by GTP pyrophosphokinase: PH4a_11055; GTP diphosphokinase / guanosine-3',5'-bis(diphosphate) 3'-diphosphatase: PH4a_05895.
Guanosine 3'-diphosphate 5'-triphosphate <=> Guanosine 3',5'-bis(diphosphate). Guanosine 3'-diphosphate 5'-triphosphate + H2O <=> Guanosine 3',5'-bis(diphosphate) + Orthophosphate (R03409, EC 3.6.1.11, 3.6.1.40). Catalysed by exopolyphosphatase / guanosine-5'-triphosphate,3'-diphosphate pyrophosphatase: PH4a_08010, PH4a_17545.
Guanosine 3',5'-bis(diphosphate) <=> GDP. Guanosine 3',5'-bis(diphosphate) + H2O <=> GDP + Diphosphate (R00336, EC 3.1.7.2). Catalysed by GTP diphosphokinase / guanosine-3',5'-bis(diphosphate) 3'-diphosphatase: PH4a_05895.
GTP => 3',5'-Cyclic GMP. GTP <=> 3',5'-Cyclic GMP + Diphosphate (R00434, EC 4.6.1.1). Catalysed by adenylate cyclase, class 1: PH4a_08135; adenylate cyclase, class 2: PH4a_14040.
GTP => dGTP. GTP + Formate <=> dGTP + CO2 + H2O (R11633, EC 1.1.98.6). Catalysed by ribonucleoside-triphosphate reductase (formate): PH4a_08665.
ITP => IDP. ITP + H2O <=> IDP + Orthophosphate (R00719, EC 3.6.1.73). Catalysed by inosine/xanthosine triphosphatase: PH4a_09995.
IDP <=> ITP. ATP + IDP <=> ADP + ITP (R00722, EC 2.7.4.6). Catalysed by nucleoside-diphosphate kinase: PH4a_01470.
ITP => IMP. ITP + H2O <=> IMP + Diphosphate (R00720, EC 3.6.1.66). Catalysed by XTP/dITP diphosphohydrolase: PH4a_11375; nucleoside triphosphate diphosphatase: PH4a_11060.
ADP-ribose => D-Ribose 5-phosphate. ADP-ribose + H2O <=> AMP + D-Ribose 5-phosphate (R01054, EC 3.6.1.13, 3.6.1.-). Catalysed by ADP-ribose diphosphatase: PH4a_03980; ADP compounds hydrolase: PH4a_06650.
alpha-D-Ribose 1-phosphate <=> D-Ribose 5-phosphate (R01057, EC 5.4.2.2, 5.4.2.7). Catalysed by phosphoglucomutase: PH4a_12115; phosphopentomutase: deoB (PH4a_04365).
XTP => Xanthosine 5'-phosphate. XTP + H2O <=> Xanthosine 5'-phosphate + Diphosphate (R02720, EC 3.6.1.66). Catalysed by XTP/dITP diphosphohydrolase: PH4a_11375.
dIDP <=> dITP. ATP + dIDP <=> ADP + dITP (R03530, EC 2.7.4.6). Catalysed by nucleoside-diphosphate kinase: PH4a_01470.
dITP => 2'-Deoxyinosine 5'-phosphate. dITP + H2O <=> 2'-Deoxyinosine 5'-phosphate + Diphosphate (R03531, EC 3.6.1.66). Catalysed by XTP/dITP diphosphohydrolase: PH4a_11375.
2',3'-Cyclic AMP => 3'-AMP. 2',3'-Cyclic AMP + H2O <=> 3'-AMP (R03537, EC 3.1.4.16). Catalysed by 2',3'-cyclic-nucleotide 2'-phosphodiesterase / 3'-nucleotidase: cpdB (PH4a_10250).
3'-AMP => Adenosine. 3'-AMP + H2O <=> Adenosine + Orthophosphate (R01562, EC 3.1.3.6). Catalysed by 2',3'-cyclic-nucleotide 2'-phosphodiesterase / 3'-nucleotidase: cpdB; 5'/3'-nucleotidase: PH4a_03425.
2',3'-Cyclic GMP => Guanosine 3'-phosphate. 2',3'-Cyclic GMP + H2O <=> Guanosine 3'-phosphate (R05135, EC 3.1.4.16). Catalysed by 2',3'-cyclic-nucleotide 2'-phosphodiesterase / 3'-nucleotidase: cpdB.
Guanosine 3'-phosphate => Guanosine. Guanosine 3'-phosphate + H2O <=> Guanosine + Orthophosphate (R02148, EC 3.1.3.6). Catalysed by 2',3'-cyclic-nucleotide 2'-phosphodiesterase / 3'-nucleotidase: cpdB; 5'/3'-nucleotidase: PH4a_03425.
Sulfate => Adenylyl sulfate. ATP + Sulfate <=> Diphosphate + Adenylyl sulfate (R00529, EC 2.7.7.4). Catalysed by sulfate adenylyltransferase subunit 1: PH4a_03455; sulfate adenylyltransferase subunit 2: PH4a_03460.
Adenylyl sulfate => 3'-Phosphoadenylyl sulfate. ATP + Adenylyl sulfate <=> ADP + 3'-Phosphoadenylyl sulfate (R00509, EC 2.7.1.25). Catalysed by adenylylsulfate kinase: cysC (PH4a_03450).

[Other genes on the map]
PH4a_11320: Zn-dependent hydrolase

The pathway described above: Purine metabolism - Proteus hauseri
KEGG pathway phau00230
Class: Metabolism > Nucleotide metabolism

[Modules complete in this genome]
De novo purine biosynthesis, PRPP + glutamine => IMP (M00048)
Adenine ribonucleotide biosynthesis, IMP => ADP,ATP (M00049)
Guanine ribonucleotide biosynthesis, IMP => GDP,GTP (M00050)
Deoxyribonucleotide biosynthesis, ADP/GDP/CDP/UDP => dATP/dGTP/dCTP/dUTP (M00053)
PRPP biosynthesis, ribose-5P => PRPP (M00005)
